Organism: Setaria viridis
Source: MapMan bin assignment (PLAZA 5.0)

Genes assigned to this bin (3):
- LOC117839483 (alpha-L-fucosidase 2)
- Sevir.9G277800
- LOC117839482 (alpha-L-fucosidase 2)

MapMan bin: Cell wall organisation > hemicellulose > xyloglucan > modification and degradation > 1,2-alpha-fucosidase
Identifier: 21.2.1.2.3
Parent bin: Cell wall organisation > hemicellulose > xyloglucan > modification and degradation
